EMBL GEMs Mycobacterium malmoense IP1130001: Nucleotide Salvage Pathway
Organism: Mycobacterium malmoense IP1130001
71 reactions and 51 genes.
The model file names no subsystems; reactions are grouped by the subsystem or pathway that their identifiers have in BiGG, VMH, KEGG or MetaCyc, so a group may be only a fragment of its pathway.

1. Adenosine deaminase (ADA), EC 3.5.4.4
   Adenosine + H+ + H2O -> Inosine + Ammonium  (cytosol)
   Genes: WP_083011515.1

2. Inosine hydrolase (INSH), EC 3.2.2.8
   H2O + Inosine -> Hypoxanthine + D-Ribose  (cytosol)
   Genes: WP_083009488.1

3. Hypoxanthine phosphoribosyltransferase (Hypoxanthine) (HXPRT), EC 2.4.2.8
   Hypoxanthine + 5-Phospho-alpha-D-ribose 1-diphosphate -> IMP + Diphosphate  (cytosol)
   Genes: WP_071513047.1

4. Purine-nucleoside phosphorylase (Inosine) (PUNP5), EC 2.4.2.15
   Inosine + Phosphate <-> Hypoxanthine + Alpha-D-Ribose 1-phosphate  (cytosol)
   Genes: WP_083011504.1

5. Purine-nucleoside phosphorylase (Deoxyinosine) (PUNP6), EC 2.4.2.4
   Deoxyinosine + Phosphate <-> 2-Deoxy-D-ribose 1-phosphate + Hypoxanthine  (cytosol)
   Genes: WP_083011504.1

6. Purine-nucleoside phosphorylase (Deoxyadenosine) (PUNP2), EC 2.4.2.1
   Deoxyadenosine + Phosphate <-> 2-Deoxy-D-ribose 1-phosphate + Adenine  (cytosol)
   Genes: WP_083011504.1

7. Purine-nucleoside phosphorylase (Deoxyguanosine) (PUNP4), EC 2.4.2.4
   Deoxyguanosine + Phosphate <-> 2-Deoxy-D-ribose 1-phosphate + Guanine  (cytosol)
   Genes: WP_083011504.1

8. Thymidine phosphorylase (TMDPP), EC 2.4.2.4
   Phosphate + Thymidine <-> 2-Deoxy-D-ribose 1-phosphate + Thymine  (cytosol)
   Genes: WP_083011516.1

9. Purine-nucleoside phosphorylase (Guanosine) (PUNP3), EC 2.4.2.15
   Guanosine + Phosphate <-> Guanine + Alpha-D-Ribose 1-phosphate  (cytosol)
   Genes: WP_083011504.1

10. Purine-nucleoside phosphorylase (Adenosine) (PUNP1), EC 2.4.2.1
   Adenosine + Phosphate <-> Adenine + Alpha-D-Ribose 1-phosphate  (cytosol)
   Genes: WP_083011504.1

11. Adenine deaminase (ADD), EC 3.5.4.2
   Adenine + H+ + H2O -> Hypoxanthine + Ammonium  (cytosol)
   Genes: WP_071510311.1

12. Adenine phosphoribosyltransferase (ADPT), EC 2.4.2.8
   Adenine + 5-Phospho-alpha-D-ribose 1-diphosphate -> AMP + Diphosphate  (cytosol)
   Genes: WP_071511517.1

13. Purine-nucleoside phosphorylase (Xanthosine) (PUNP7), EC 2.4.2.1
   Phosphate + Xanthosine <-> Alpha-D-Ribose 1-phosphate + Xanthine  (cytosol)
   Genes: WP_083011504.1

14. Pyrimidine-nucleoside phosphorylase (uracil) (PYNP2r), EC 2.4.2.3
   Phosphate + Uridine <-> Alpha-D-Ribose 1-phosphate + Uracil  (cytosol)

15. Uracil phosphoribosyltransferase (UPPRT), EC 2.4.2.9
   5-Phospho-alpha-D-ribose 1-diphosphate + Uracil -> Diphosphate + UMP  (cytosol)
   Genes: WP_083010841.1 or WP_083011508.1

16. UMP kinase (UMPK), EC 2.7.4.4
   ATP + UMP <-> ADP + UDP  (cytosol)
   Genes: WP_071510283.1 or WP_083009772.1

17. Xanthine dehydrogenase (XAND), EC 1.17.1.4
   H2O + NAD+ + Xanthine -> H+ + NADH + Urate  (cytosol)
   Genes: WP_083010711.1

18. Adentylate kinase (GTP) (ADK3), EC 2.7.4.4
   AMP + GTP <-> ADP + GDP  (cytosol)

19. Adenylate cyclase (ADNCYC), EC 4.6.1.1
   ATP -> CAMP + Diphosphate  (cytosol)
   Genes: WP_071509456.1 or WP_071512275.1 or WP_083011152.1 or WP_083011214.1 or WP_083012406.1 or WP_083012796.1 or (WP_071509238.1 and WP_083010231.1)

20. 3',5'-cyclic-nucleotide phosphodiesterase (PDE1), EC 3.1.4.53
   CAMP + H2O -> AMP + H+  (cytosol)
   Genes: WP_083009911.1

21. Adenosine kinase (ADNK1), EC 2.7.1.74
   Adenosine + ATP -> ADP + AMP + H+  (cytosol)
   Genes: WP_071509575.1

22. Ap4A synthetase (AP4AS), EC 2.7.7
   2 ATP + H+ -> P1,P4-Bis(5'-adenosyl) tetraphosphate + Diphosphate  (cytosol)
   Genes: WP_083010181.1

23. Ap4A hydrolase (AP4AH), EC 3.6.1.41
   P1,P4-Bis(5'-adenosyl) tetraphosphate + H2O -> 2 ADP + 2 H+  (cytosol)
   Genes: WP_071511521.1

24. ATP amine hydrolysis (spontaneous) (ATPHs), EC 3.5.4.18
   ATP + H+ + H2O -> ITP + Ammonium  (cytosol)
   Genes: none (spontaneous)

25. Nucleoside-triphosphatase (ITP) (NTP10), EC 3.6.1.5
   H2O + ITP -> H+ + IDP + Phosphate  (cytosol)
   Genes: WP_083012332.1

26. Nucleoside triphosphate pyrophosphorylase (itp) (NTPP9), EC 3.6.1.8
   H2O + ITP -> H+ + IMP + Diphosphate  (cytosol)
   Genes: WP_083010989.1

27. Cytidine deaminase (CYTD), EC 3.5.4.5
   Cytidine + H+ + H2O -> Ammonium + Uridine  (cytosol)
   Genes: WP_083011517.1

28. Cytidylate kinase (CMP) (CYTK1), EC 2.7.4.25
   ATP + CMP <-> ADP + CDP  (cytosol)
   Genes: WP_083009772.1

29. Nucleoside-diphosphate kinase (ATP:CDP) (NDPK3), EC 2.7.4.6
   ATP + CDP <-> ADP + CTP  (cytosol)
   Genes: WP_083012765.1

30. Nucleoside-triphosphatase (CTP) (NTP5), EC 3.6.1.5
   CTP + H2O -> CDP + H+ + Phosphate  (cytosol)
   Genes: WP_083012332.1

31. Ribonucleoside-diphosphate reductase (CDP) (RNDR3), EC 1.17.4.1
   CDP + Reduced thioredoxin -> DCDP + H2O + Oxidized thioredoxin  (cytosol)
   Genes: WP_071513493.1 or WP_083008603.1 or (WP_071510005.1 and WP_083010577.1)

32. Cytidylate kinase (dCMP) (CYTK2), EC 2.7.4.25
   ATP + DCMP <-> ADP + DCDP  (cytosol)
   Genes: WP_083009772.1

33. Nucleoside-diphosphate kinase (ATP:dCDP) (NDPK7), EC 2.7.4.6
   ATP + DCDP <-> ADP + DCTP  (cytosol)
   Genes: WP_083012765.1

34. DCTP deaminase (DCTPD), EC 3.5.4.13
   DCTP + H+ + H2O -> DUTP + Ammonium  (cytosol)
   Genes: WP_071508660.1

35. DUTP diphosphatase (DUTPDP), EC 3.6.1.23
   DUTP + H2O -> DUMP + H+ + Diphosphate  (cytosol)
   Genes: WP_071510839.1 or WP_083011539.1

36. Thymidylate synthase (TMDS), EC 2.1.1.45
   DUMP + 5,10-Methylenetetrahydrofolate -> 7,8-Dihydrofolate + DTMP  (cytosol)
   Genes: WP_071509077.1 or WP_083010035.1 or WP_083012624.1

37. DTMP kinase (DTMPK), EC 2.7.4.9
   ATP + DTMP <-> ADP + DTDP  (cytosol)
   Genes: WP_083012295.1

38. Nucleoside-diphosphate kinase (ATP:dTDP) (NDPK4), EC 2.7.4.6
   ATP + DTDP <-> ADP + DTTP  (cytosol)
   Genes: WP_083012765.1

39. Nucleoside triphosphate pyrophosphorylase (dttp) (NTPP7), EC 3.6.1.19
   DTTP + H2O -> DTMP + H+ + Diphosphate  (cytosol)
   Genes: WP_083011539.1

40. Nucleoside-diphosphate kinase (ATP:dUDP) (NDPK6), EC 2.7.4.6
   ATP + DUDP <-> ADP + DUTP  (cytosol)
   Genes: WP_083012765.1

41. Nucleoside triphosphate pyrophosphorylase (dctp) (NTPP3), EC 3.6.1.65
   DCTP + H2O -> DCMP + H+ + Diphosphate  (cytosol)
   Genes: WP_083010771.1 or WP_083011539.1

42. Nucleoside triphosphate pyrophosphorylase (ctp) (NTPP4), EC 3.6.1.8
   CTP + H2O -> CMP + H+ + Diphosphate  (cytosol)
   Genes: WP_083010771.1 or WP_083011539.1

43. Diguanylate cyclase (DGUNC)
   2 GTP -> 2 Diphosphate + Cyclic diguanosine monophosphate  (cytosol)
   Genes: WP_055576516.1 or WP_071510739.1 or WP_071512536.1 or WP_083009936.1 or WP_083010565.1 or WP_083011567.1

44. GTP diphosphohydrolase (GTPH1), EC 3.6.1.5
   GTP + 2 H2O -> GMP + 2 H+ + 2 Phosphate  (cytosol)
   Genes: WP_071511516.1

45. Guanylate kinase (GMP:ATP) (GK1), EC 2.7.4.8
   ATP + GMP <-> ADP + GDP  (cytosol)
   Genes: WP_083010846.1

46. GTP amine hydrolysis (spontaneous) (GTPHs)
   GTP + H+ + H2O -> Ammonium + XTP  (cytosol)
   Genes: none (spontaneous)

47. Nucleoside triphosphate pyrophosphorylase (xtp) (NTPP11), EC 3.6.1.66
   H2O + XTP -> H+ + Diphosphate + Xanthosine 5'-phosphate  (cytosol)
   Genes: WP_083010989.1

48. Guanylate cyclase (GUACYC), EC 4.6.1.2
   GTP -> 3',5'-Cyclic GMP + Diphosphate  (cytosol)
   Genes: WP_071512275.1 or WP_083012796.1

49. 3',5'-cyclic-nucleotide phosphodiesterase (PDE4), EC 3.1.4.35
   3',5'-Cyclic GMP + H2O -> GMP + H+  (cytosol)
   Genes: WP_083009911.1

50. Linear diguanylate phosphodiesterase (LDGUNPD)
   H2O + 5-Phosphoguanylyl(3->5)guanosine -> 2 GMP + H+  (cytosol)

51. Nucleoside-diphosphate kinase (ATP:GDP) (NDPK1), EC 2.7.4.6
   ATP + GDP <-> ADP + GTP  (cytosol)
   Genes: WP_083012765.1

52. Nucleoside-diphosphate kinase (ATP:UDP) (NDPK2), EC 2.7.4.6
   ATP + UDP <-> ADP + UTP  (cytosol)
   Genes: WP_083012765.1

53. Nucleoside triphosphate pyrophosphorylase (utp) (NTPP8), EC 3.6.1.8
   H2O + UTP -> H+ + Diphosphate + UMP  (cytosol)
   Genes: WP_083011539.1

54. Nicotinate-nucleotide adenylyltransferase (NNATr), EC 2.7.7.18
   ATP + H+ + Nicotinate D-ribonucleotide <-> Deamino-NAD+ + Diphosphate  (cytosol)
   Genes: WP_083012806.1

55. Nucleoside-triphosphatase (GTP) (NTP3), EC 3.6.5.6
   GTP + H2O -> GDP + H+ + Phosphate  (cytosol)
   Genes: WP_083012332.1

56. Nucleoside triphosphate pyrophosphorylase (gtp) (NTPP2), EC 3.6.1.8
   GTP + H2O -> GMP + H+ + Diphosphate  (cytosol)
   Genes: WP_083010771.1 or WP_083011539.1

57. Nucleoside triphosphate pyrophosphorylase (atp) (NTPP6), EC 3.6.1.8
   ATP + H2O -> AMP + H+ + Diphosphate  (cytosol)
   Genes: WP_083011539.1

58. Nucleoside triphosphate tripolyhydrolase (NTPTP2)
   GTP + H2O -> Guanosine + Inorganic triphosphate  (cytosol)
   Genes: WP_083010408.1

59. Ribonucleoside-diphosphate reductase (ADP) (RNDR1), EC 1.17.4.1
   ADP + Reduced thioredoxin -> DADP + H2O + Oxidized thioredoxin  (cytosol)
   Genes: WP_071513493.1 or WP_083008603.1

60. Deoxyadenylate kinase (DADK), EC 2.7.4.3
   ATP + DAMP <-> ADP + DADP  (cytosol)
   Genes: WP_083008586.1

61. Nucleoside-diphosphate kinase (ATP:dADP) (NDPK8), EC 2.7.4.6
   ATP + DADP <-> ADP + DATP  (cytosol)
   Genes: WP_083012765.1

62. DATP amine hydrolysis (spontaneous) (DATPHs)
   DATP + H+ + H2O -> DITP + Ammonium  (cytosol)
   Genes: none (spontaneous)

63. Nucleoside triphosphate pyrophosphorylase (ditp) (NTPP10), EC 3.6.1.66
   DITP + H2O -> DIMP + H+ + Diphosphate  (cytosol)
   Genes: WP_083010989.1

64. 5'-nucleotidase (dIMP) (NTD12)
   DIMP + H2O -> Deoxyinosine + Phosphate  (cytosol)

65. Nucleoside triphosphate pyrophosphorylase (datp) (NTPP5), EC 3.6.1.19
   DATP + H2O -> DAMP + H+ + Diphosphate  (cytosol)
   Genes: WP_083011539.1

66. Ribonucleoside-diphosphate reductase (GDP) (RNDR2), EC 1.17.4.1
   GDP + Reduced thioredoxin -> DGDP + H2O + Oxidized thioredoxin  (cytosol)
   Genes: WP_071513493.1 or WP_083008603.1 or (WP_071510005.1 and WP_083010577.1)

67. Deoxyguanylate kinase (dGMP:ATP) (DGK1), EC 2.7.4.8
   ATP + DGMP <-> ADP + DGDP  (cytosol)
   Genes: WP_083010846.1

68. Nucleoside-diphosphate kinase (ATP:dGDP) (NDPK5), EC 2.7.4.6
   ATP + DGDP <-> ADP + DGTP  (cytosol)
   Genes: WP_083012765.1

69. Nucleoside triphosphate pyrophosphorylase (dgtp) (NTPP1), EC 3.6.1.19
   DGTP + H2O -> DGMP + H+ + Diphosphate  (cytosol)
   Genes: WP_083010771.1 or WP_083011539.1

70. Nucleoside triphosphate tripolyhydrolase (NTPTP1), EC 3.1.5.1
   DGTP + H2O -> Deoxyguanosine + Inorganic triphosphate  (cytosol)
   Genes: WP_083010408.1

71. Ribonucleoside-diphosphate reductase (UDP) (RNDR4), EC 1.17.4.1
   Reduced thioredoxin + UDP -> DUDP + H2O + Oxidized thioredoxin  (cytosol)
   Genes: WP_071513493.1 or WP_083008603.1

Genes: WP_083011515.1, WP_071510311.1, WP_071509456.1, WP_071512275.1, WP_083011152.1, WP_083011214.1, WP_083012406.1, WP_083012796.1, WP_071509238.1, WP_083010231.1, WP_071509575.1, WP_071511517.1, WP_071511521.1, WP_083010181.1, WP_083011517.1, WP_083009772.1, WP_083008586.1, WP_071508660.1, WP_083010846.1, WP_055576516.1, WP_071510739.1, WP_071512536.1, WP_083009936.1, WP_083010565.1, WP_083011567.1, WP_083012295.1, WP_071510839.1, WP_083011539.1, WP_071511516.1, WP_071513047.1, WP_083009488.1, WP_083012765.1, WP_083012806.1, WP_083012332.1, WP_083010771.1, WP_083010989.1, WP_083010408.1, WP_083009911.1, WP_083011504.1, WP_071513493.1, WP_083008603.1, WP_071510005.1, WP_083010577.1, WP_083011516.1, WP_071509077.1, WP_083010035.1, WP_083012624.1, WP_071510283.1, WP_083010841.1, WP_083011508.1, WP_083010711.1